Organism: Fusarium acutatum. Proteins placed by automatic annotation (unreviewed entries).

Sub-pathway: L-tryptophan from chorismate
Step 4 of 5: indole-3-glycerol-phosphate synthase (EC 4.1.1.48); phosphoribosylanthranilate isomerase (EC 5.3.1.24); anthranilate synthase (EC 4.1.3.27). Genes: FACUT_5590 (A0A8H4JR86)
  1-(2-carboxyphenylamino)-1-deoxy-D-ribulose 5-phosphate + H(+) = (1S,2R)-1-C-(indol-3-yl)glycerol 3-phosphate + CO2 + H2O [RHEA:23476]
  N-(5-phospho-beta-D-ribosyl)anthranilate = 1-(2-carboxyphenylamino)-1-deoxy-D-ribulose 5-phosphate [RHEA:21540]
  chorismate + L-glutamine = anthranilate + pyruvate + L-glutamate + H(+) [RHEA:21732]
Step 5 of 5: tryptophan synthase (EC 4.2.1.20). Genes: FACUT_8059 (A0A8H4NE71), FACUT_6065 (A0A8H4NJ20)
  (1S,2R)-1-C-(indol-3-yl)glycerol 3-phosphate + L-serine = D-glyceraldehyde 3-phosphate + L-tryptophan + H2O [RHEA:10532]

Pathway: L-tryptophan biosynthesis (amino-acid biosynthesis) in Fusarium acutatum.
